Molybdopterin biosynthesis in Raineyella fluvialis CBA3103

Genome GCF_009646095.1 (Actinomycetota); 7 of 12 orthologous groups present.

- ModA, ABC-type molybdate transport system, periplasmic component (COG0725): Rai3103_RS08210 (WP_153572186.1, 286 aa)
- MoaA, GTP 3',8-cyclase MoaA (COG2896; EC 4.1.99.22): Rai3103_RS16535 (WP_228489009.1, 341 aa)
- MoaC, Molybdenum cofactor biosynthesis enzyme MoaC (COG0315; EC 4.6.1.17): Rai3103_RS10445 (WP_153572559.1, 170 aa)
- MoaE, Molybdopterin synthase catalytic subunit MoaE (COG0314; EC 2.8.1.12): Rai3103_RS13035 (WP_153572953.1, 141 aa)
- MobA, Molybdopterin-guanine dinucleotide biosynthesis protein A (COG0746; EC 2.7.7.77): Rai3103_RS02555 (WP_228489103.1, 231 aa)
- MoeA, Molybdopterin Mo-transferase (COG0303; EC 2.10.1.1): Rai3103_RS10440 (WP_228488844.1, 385 aa), Rai3103_RS17790 (WP_239022339.1, 55 aa)
- MoaB, Molybdopterin adenylyltransferase MoaB/MogA (COG0521; EC 2.7.7.75): Rai3103_RS10450 (WP_153572560.1, 163 aa)
Not found in this genome: ModB (COG4149), ModC (COG4148), MoaD (COG1977), MobB (COG1763), ThiF (COG0476)
